Organism: Castor canadensis. Proteins placed by automatic annotation (unreviewed entries).

Sub-pathway: L-kynurenine from L-tryptophan
Step 1 of 2: tryptophan 2,3-dioxygenase (EC 1.13.11.11). Genes: Tdo2 (A0A8B7TML2)
  L-tryptophan + O2 = N-formyl-L-kynurenine [RHEA:24536]
Step 2 of 2: arylformamidase (EC 3.5.1.9). Genes: Afmid (A0A8B7U5B3)
  N-formyl-L-kynurenine + H2O = L-kynurenine + formate + H(+) [RHEA:13009]

Pathway: L-tryptophan degradation via kynurenine pathway (amino-acid degradation) in Castor canadensis.
